Organism: Coffea canephora
Source: MapMan bin assignment (PLAZA 5.0)

Genes assigned to this bin (9):
Cc10_g07850, Cc02_g35050, Cc04_g12230, Cc06_g07410, Cc08_g00210, Cc11_g15430, Cc08_g13810, Cc11_g15420, Cc09_g01190

MapMan bin: RNA biosynthesis > transcriptional regulation > Homeobox  transcription factor superfamily > transcription factor (KNOX)
Identifier: 15.5.3.4
Parent bin: RNA biosynthesis > transcriptional regulation > Homeobox  transcription factor superfamily
